# congenital disorder of glycosylation type IId

Organism: Mus musculus
Source: Rat Genome Database disease ontology annotations
Evidence codes: ISO sequence orthology

A congenital disorder of glycosylation type II that has material basis in an autosomal recessive mutation of the B4GALT1 gene on chromosome 9p21.1.

Genes annotated directly (1):
- B4galt1 (UDP-Gal:betaGlcNAc beta 1,4- galactosyltransferase, polypeptide 1): ISO from CTD; ISO from OMIM; ISO from ClinVar PMID:25741868

Identifier: DOID:0070256
Synonyms: B4GALT1-CONGENITAL DISORDER OF GLYCOSYLATION; B4GALT1-RELATED CONDITION; CDG2D; CDG IID; CDGIID; congenital disorder of glycosylation type 2D
Parent terms: is a congenital disorder of glycosylation type II; is a autosomal recessive disease
